A KEGG organism pathway
Organism: Halyomorpha halys (brown marmorated stink bug) (Eukaryotes > Animals > Insects > other Insecta)
Projected from a reference pathway through KEGG orthologs, so not all of it need apply to this organism.

[Reaction sequence 1]
(1) Ethanolamine => Ethanolamine phosphate. ATP + Ethanolamine <=> ADP + Ethanolamine phosphate (R01468, EC 2.7.1.82). Catalysed by ethanolamine kinase: eas (106683412); choline/ethanolamine kinase: 106684266.
(2) Ethanolamine phosphate => CDP-ethanolamine. CTP + Ethanolamine phosphate <=> Diphosphate + CDP-ethanolamine (R02038, EC 2.7.7.14). Catalysed by ethanolamine-phosphate cytidylyltransferase: Pect (106685299).
(3) CDP-ethanolamine => Phosphatidylethanolamine. CDP-ethanolamine + 1,2-Diacyl-sn-glycerol <=> CMP + Phosphatidylethanolamine (R02057, EC 2.7.8.1). Catalysed by ethanolaminephosphotransferase: 106677171, bbc (106686878).

[Reaction sequence 2 (genes listed for only part of it)]
(1) Choline => Choline phosphate. ATP + Choline <=> ADP + Choline phosphate (R01021, EC 2.7.1.32). Catalysed by choline/ethanolamine kinase: 106684266.
(2) Choline phosphate => CDP-choline. CTP + Choline phosphate <=> Diphosphate + CDP-choline (R01890, EC 2.7.7.15). Catalysed by choline-phosphate cytidylyltransferase: 106683780.
(3) CDP-choline => Phosphatidylcholine. Reaction R01321. No gene is listed for this step.

[Reaction sequence 3 (genes listed for only part of it)]
(1) Phosphatidate => CDP-diacylglycerol. CTP + Phosphatidate <=> Diphosphate + CDP-diacylglycerol (R01799, EC 2.7.7.41). Catalysed by phosphatidate cytidylyltransferase: Cds (106688497).
(2) CDP-diacylglycerol => Phosphatidylserine. Reaction R01800. No gene is listed for this step.
(3) Phosphatidylserine => Phosphatidylethanolamine. Phosphatidylserine <=> Phosphatidylethanolamine + CO2 (R02055, EC 4.1.1.65). Catalysed by phosphatidylserine decarboxylase: Pisd (106689502).

[Further reactions]
- Choline => Acetylcholine. Acetyl-CoA + Choline <=> CoA + Acetylcholine (R01023, EC 2.3.1.6). Catalysed by choline O-acetyltransferase: ChAT (106679902).
- Acetylcholine => Choline. Acetylcholine + H2O <=> Choline + Acetate (R01026, EC 3.1.1.7). Catalysed by acetylcholinesterase: 106682175, 106682875, 106689821.
- Phosphatidylcholine => Phosphatidate. Phosphatidylcholine + H2O <=> Phosphatidate + Choline (R01310, EC 3.1.4.4). Catalysed by phospholipase D1/2: Pld (106680862).
- Phosphatidate => 1,2-Diacyl-sn-glycerol. Phosphatidate + H2O <=> 1,2-Diacyl-sn-glycerol + Orthophosphate (R02239, EC 3.1.3.4). Catalysed by phospholipid phosphatase: 106688541; phosphatidate phosphatase LPIN: Lpin (106686989).
- 1,2-Diacyl-sn-glycerol => Phosphatidate. ATP + 1,2-Diacyl-sn-glycerol <=> ADP + Phosphatidate (R02240, EC 2.7.1.107). Catalysed by diacylglycerol kinase (ATP): Dgk (106680527), rdgA (106682856), 106682860, 106684315, Dgkepsilon (106689988).
- Phosphatidylcholine => 1-Acyl-sn-glycero-3-phosphocholine. Phosphatidylcholine + H2O <=> 1-Acyl-sn-glycero-3-phosphocholine + Fatty acid (R01315, EC 3.1.1.4). Catalysed by secretory phospholipase A2: GIIIspla2 (106678171), GXIVsPLA2 (106678746), 106685744; calcium-independent phospholipase A2: iPLA2-VIA (106686156).
- 1-Acyl-sn-glycero-3-phosphocholine => Phosphatidylcholine. Acyl-CoA + 1-Acyl-sn-glycero-3-phosphocholine <=> CoA + Phosphatidylcholine (R01318, EC 2.3.1.23). Catalysed by lysophosphatidylcholine acyltransferase / lyso-PAF acetyltransferase: LPCAT (106685870); lysophospholipid acyltransferase 5: nes (106681035).
- 1-Acyl-sn-glycero-3-phosphocholine => sn-Glycero-3-phosphocholine. 1-Acyl-sn-glycero-3-phosphocholine + H2O <=> sn-Glycero-3-phosphocholine + Fatty acid (R02746, EC 3.1.1.5). Catalysed by lysophospholipid hydrolase: sws (106682991).
- sn-Glycero-3-phosphocholine => sn-Glycerol 3-phosphate + Choline. sn-Glycero-3-phosphocholine + H2O <=> Choline + sn-Glycerol 3-phosphate (R01030, EC 3.1.4.2). Catalysed by glycerophosphocholine phosphodiesterase GPCPD1: 106684327.
- sn-Glycerol 3-phosphate <=> Glycerone phosphate. sn-Glycerol 3-phosphate + NAD+ <=> Glycerone phosphate + NADH + H+ (R00842, EC 1.1.1.8). Catalysed by glycerol-3-phosphate dehydrogenase (NAD+): Gpdh1 (106677970).
- Glycerone phosphate => Acylglycerone phosphate. Acyl-CoA + Glycerone phosphate <=> CoA + Acylglycerone phosphate (R01013, EC 2.3.1.42). Catalysed by glyceronephosphate O-acyltransferase: Dhap-at (106685468).
- 1-Acyl-sn-glycerol 3-phosphate => Phosphatidate. Phosphatidate + CoA <=> 1-Acyl-sn-glycerol 3-phosphate + Acyl-CoA (R02241, EC 2.3.1.51). Catalysed by lysophosphatidate acyltransferase: 106682748, 106682750, 106683706, 106683707, 106683709, 106683710, 106683711, 106683712, 106689321; lysocardiolipin and lysophospholipid acyltransferase: 106689485; lysophosphatidic acid acyltransferase / lysophosphatidylinositol acyltransferase: 106689811.
- sn-Glycerol 3-phosphate <=> Glycerone phosphate. sn-Glycerol 3-phosphate + FAD <=> Glycerone phosphate + FADH2 (R00848, EC 1.1.5.3). Catalysed by glycerol-3-phosphate dehydrogenase: Gpo1 (106682063).
- sn-Glycerol 3-phosphate => 1-Acyl-sn-glycerol 3-phosphate. sn-Glycerol 3-phosphate + Acyl-CoA <=> 1-Acyl-sn-glycerol 3-phosphate + CoA (R00851, EC 2.3.1.15). Catalysed by glycerol-3-phosphate O-acyltransferase 1/2: mino (106684137); glycerol-3-phosphate O-acyltransferase 3/4: Gpat4 (106677854).
- Phosphatidylcholine => Phosphatidylserine. Phosphatidylcholine + L-Serine <=> Phosphatidylserine + Choline (R07377). Catalysed by phosphatidylserine synthase 1: l(3)77CDf (106688195).
- 2-Acyl-sn-glycero-3-phosphocholine => sn-Glycero-3-phosphocholine. 2-Acyl-sn-glycero-3-phosphocholine + H2O <=> sn-Glycero-3-phosphocholine + Fatty acid (R02747, EC 3.1.1.5). Catalysed by lysophospholipase II: Apt1 (106680693); lysophospholipid hydrolase: sws.
- Phosphatidylethanolamine => Phosphatidate. Phosphatidylethanolamine + H2O <=> Ethanolamine + Phosphatidate (R02051, EC 3.1.4.4). Catalysed by phospholipase D1/2: Pld.
- Phosphatidylethanolamine => Ethanolamine phosphate + 1,2-Diacyl-sn-glycerol. Phosphatidylethanolamine + H2O <=> 1,2-Diacyl-sn-glycerol + Ethanolamine phosphate (R02052, EC 3.1.4.62). Catalysed by sphingomyelin synthase / ceramide phosphoethanolamine synthase / phosphatidylethanolamine phospholipase C: 106682167; ceramide phosphoethanolamine synthase / phosphatidylethanolamine phospholipase C: 106681273.
- Ethanolamine phosphate => Acetaldehyde. Ethanolamine phosphate + H2O <=> Acetaldehyde + Ammonia + Orthophosphate (R00748, EC 4.2.3.2). Catalysed by ethanolamine-phosphate phospho-lyase: 106687656.
- Phosphatidylethanolamine => 1-Acyl-sn-glycero-3-phosphoethanolamine. Phosphatidylethanolamine + H2O <=> 1-Acyl-sn-glycero-3-phosphoethanolamine + Fatty acid (R02053, EC 3.1.1.4). Catalysed by secretory phospholipase A2: GIIIspla2, GXIVsPLA2, 106685744; calcium-independent phospholipase A2: iPLA2-VIA.
- 1-Acyl-sn-glycero-3-phosphoethanolamine => sn-Glycero-3-phosphoethanolamine. 1-Acyl-sn-glycero-3-phosphoethanolamine + H2O <=> Fatty acid + sn-Glycero-3-phosphoethanolamine (R03416, EC 3.1.1.5). Catalysed by lysophospholipid hydrolase: sws.
- sn-Glycero-3-phosphoethanolamine => Ethanolamine + sn-Glycerol 3-phosphate. sn-Glycero-3-phosphoethanolamine + H2O <=> Ethanolamine + sn-Glycerol 3-phosphate (R01470, EC 3.1.4.2). Catalysed by glycerophosphocholine phosphodiesterase GPCPD1: 106684327.
- 1-Acyl-sn-glycero-3-phosphoethanolamine => Phosphatidylethanolamine. Phosphatidylethanolamine + CoA <=> 1-Acyl-sn-glycero-3-phosphoethanolamine + Acyl-CoA (R04480, EC 2.3.1.23). Catalysed by lysophospholipid acyltransferase 5: nes.
- 2-Acyl-sn-glycero-3-phosphoethanolamine => sn-Glycero-3-phosphoethanolamine. 2-Acyl-sn-glycero-3-phosphoethanolamine + H2O <=> Fatty acid + sn-Glycero-3-phosphoethanolamine (R03417, EC 3.1.1.5). Catalysed by lysophospholipase II: Apt1; lysophospholipid hydrolase: sws.
- CDP-diacylglycerol => Phosphatidylglycerophosphate. CDP-diacylglycerol + sn-Glycerol 3-phosphate <=> CMP + Phosphatidylglycerophosphate (R01801, EC 2.7.8.5). Catalysed by CDP-diacylglycerol---glycerol-3-phosphate 3-phosphatidyltransferase: PGS1 (106686664).
- CDP-diacylglycerol + Phosphatidylglycerol => Cardiolipin. Phosphatidylglycerol + CDP-diacylglycerol <=> Cardiolipin + CMP (R02030, EC 2.7.8.41). Catalysed by cardiolipin synthase (CMP-forming): CLS (106681944).
- Monolysocardiolipin => Cardiolipin. Acyl-CoA + Monolysocardiolipin <=> CoA + Cardiolipin (R09037, EC 2.3.1.-). Catalysed by monolysocardiolipin acyltransferase: Taz (106677952); lysocardiolipin and lysophospholipid acyltransferase: 106689485.
- CDP-diacylglycerol => 1-Phosphatidyl-D-myo-inositol. CDP-diacylglycerol + myo-Inositol <=> CMP + 1-Phosphatidyl-D-myo-inositol (R01802, EC 2.7.8.11). Catalysed by CDP-diacylglycerol--inositol 3-phosphatidyltransferase: Pis (106677070).
- 1-Acylglycerophosphoinositol => 1-Phosphatidyl-D-myo-inositol. Acyl-CoA + 1-Acylglycerophosphoinositol <=> CoA + 1-Phosphatidyl-D-myo-inositol (R09034, EC 2.3.1.-). Catalysed by lysocardiolipin and lysophospholipid acyltransferase: 106689485; lysophospholipid acyltransferase 7: frj (106684156); lysophosphatidic acid acyltransferase / lysophosphatidylinositol acyltransferase: 106689811.
- 1-Acyl-sn-glycero-3-phosphoserine => Phosphatidylserine. Acyl-CoA + 1-Acyl-sn-glycero-3-phosphoserine <=> CoA + Phosphatidylserine (R09035, EC 2.3.1.-). Catalysed by lysophospholipid acyltransferase 5: nes.
- 1-Acyl-sn-glycero-3-phosphoglycerol => Phosphatidylglycerol. Acyl-CoA + 1-Acyl-sn-glycero-3-phosphoglycerol <=> CoA + Phosphatidylglycerol (R09036, EC 2.3.1.-). Catalysed by lysophosphatidylcholine acyltransferase / lyso-PAF acetyltransferase: LPCAT; lysocardiolipin and lysophospholipid acyltransferase: 106689485; lysophosphatidylglycerol acyltransferase 1: 106685019.

The pathway described above: Glycerophospholipid metabolism - Halyomorpha halys (brown marmorated stink bug)
KEGG pathway hhal00564
Class: Metabolism > Lipid metabolism

[Modules complete in this genome]
- Phosphatidylethanolamine (PE) biosynthesis, ethanolamine => PE (M00092)
